2-deoxy-D-ribose 1-phosphate degradation in Oryzias melastigma

Class: Carbohydrate degradation. Proteins placed by automatic annotation (unreviewed entries).

Sub-pathway: D-glyceraldehyde 3-phosphate and acetaldehyde from 2-deoxy-alpha-D-ribose 1-phosphate
Step 2 of 2: deoxyribose-phosphate aldolase (EC 4.1.2.4). Genes: ENSOMEG00000019181.1 (A0A3B3CI15)
  2-deoxy-D-ribose 5-phosphate = D-glyceraldehyde 3-phosphate + acetaldehyde [RHEA:12821]
